L-arginine biosynthesis in Cucumis melo

Class: Amino-acid biosynthesis. Proteins placed by automatic annotation (unreviewed entries).

Sub-pathway: N(2)-acetyl-L-ornithine from L-glutamate
Step 1 of 4: amino-acid N-acetyltransferase (EC 2.3.1.1). Genes: LOC103484863 (A0A1S3B1T5)
  L-glutamate + acetyl-CoA = N-acetyl-L-glutamate + CoA + H(+) [RHEA:24292]
Step 1 of 4: amino-acid N-acetyltransferase (EC 2.3.1.1); glutamate N-acetyltransferase (EC 2.3.1.35). Genes: LOC103486405 (A0A1S3B6R9)
  L-glutamate + acetyl-CoA = N-acetyl-L-glutamate + CoA + H(+) [RHEA:24292]
  N(2)-acetyl-L-ornithine + L-glutamate = N-acetyl-L-glutamate + L-ornithine [RHEA:15349]
Step 3 of 4: N-acetyl-gamma-glutamyl-phosphate reductase (EC 1.2.1.38). Genes: LOC103498413 (A0A1S3C9P4)
  N-acetyl-L-glutamate 5-semialdehyde + phosphate + NADP(+) = N-acetyl-L-glutamyl 5-phosphate + NADPH + H(+) [RHEA:21588]

Not placed at a step:
Other members. Genes: LOC127143762 (A0A1S3AZ66), LOC103484309 (A0A1S3AZP1), LOC103499829 (A0A1S3CEI6), LOC103502341 (A0A1S3CLI5)
